5-methoxycarbonylmethyl-2-thiouridine-tRNA biosynthesis in Monopterus albus

Class: tRNA modification. Proteins placed by automatic annotation (unreviewed entries).

Member: molybdopterin-synthase adenylyltransferase (EC 2.7.7.80); molybdopterin synthase sulfurtransferase (EC 2.8.1.11). Genes: MOCS3 (A0A3Q3JBS0)
  [molybdopterin-synthase sulfur-carrier protein]-C-terminal Gly-Gly + ATP + H(+) = [molybdopterin-synthase sulfur-carrier protein]-C-terminal Gly-Gly-AMP + diphosphate [RHEA:43616]
  [molybdopterin-synthase sulfur-carrier protein]-C-terminal Gly-Gly-AMP + S-sulfanyl-L-cysteinyl-[cysteine desulfurase] + AH2 = [molybdopterin-synthase sulfur-carrier protein]-C-terminal-Gly-aminoethanethioate + L-cysteinyl-[cysteine desulfurase] + A + AMP + 2 H(+) [RHEA:48612]
Member: tRNA carboxymethyluridine synthase (EC 2.3.1.311). Genes: ENSMALG00000018659.1 (A0A3Q3R590)
  uridine(34) in tRNA + acetyl-CoA + S-adenosyl-L-methionine + H2O = 5-(carboxymethyl)uridine(34) in tRNA + 5'-deoxyadenosine + L-methionine + CoA + 2 H(+) [RHEA:61020]
Other members. Genes: ENSMALG00000003277.1 (A0A3Q3IJB3), ENSMALG00000007546.1 (A0A3Q3JAJ0), ENSMALG00000011801.1 (A0A3Q3JCP4), CTU2 (A0A3Q3JJH6), ENSMALG00000017157.1 (A0A3Q3JV70), URM1 (A0A3Q3K0Q3), CTU1 (A0A3Q3K9J0), ENSMALG00000008416.1 (A0A3Q3QFZ2)
